Organism: Daucus carota
Source: MapMan bin assignment (PLAZA 5.0)

Cytidine deaminase (1):
DCAR_024687

Dihydropyrimidine dehydrogenase (1):
DCAR_003532

Dihydopyrimidine aminohydrolase (1):
DCAR_023830

Beta-ureidopropionase (1):
DCAR_021906

Alanine aminotransferase (2):
DCAR_023985, DCAR_014252

Pseudouridine catabolic pathway (2):
DCAR_002091, DCAR_003638

MapMan bin: Nucleotide metabolism > pyrimidines > catabolism
Identifier: 6.2.4
Parent bin: Nucleotide metabolism > pyrimidines
Child terms with annotated genes: Nucleotide metabolism > pyrimidines > catabolism > cytidine deaminase (1); Nucleotide metabolism > pyrimidines > catabolism > dihydropyrimidine dehydrogenase (PYD1) (1); Nucleotide metabolism > pyrimidines > catabolism > dihydopyrimidine aminohydrolase (PYD2) (1); Nucleotide metabolism > pyrimidines > catabolism > beta-ureidopropionase (PYD3) (1); Nucleotide metabolism > pyrimidines > catabolism > alanine aminotransferase (PYD4) (2); Nucleotide metabolism > pyrimidines > catabolism > pseudouridine catabolic pathway (2)
